Zfp711
Organism: Rattus norvegicus (translated from human by orthology)
Evidence: text mining, prediction, high-throughput screens or automatic expansion of pathway diagrams; not curated as such by hand
Identifier: D3ZHB2

Text-mined or predicted regulation:
- Transcription factors without a cited paper, each regulates transcription of Zfp711: Foxa1 [PAZAR, DoRothEA confidence D]